Organism: Brassica oleracea

Inferred computationally, by protein orthology, from the curated rice pathway; names of forms and residue numbers follow that pathway's proteins.

Steps:

Step 1. Naringenin 3-dioxygenase
Equation: naringenin + O2 + 2OG -> CO2 + SUCCA + dihydrokaempferol
Compartment: cytosol
Catalysed by: Homologues of naringenin,2-oxoglutarate 3-dioxygenase (LOC_OS04G56700.1), flavanone 3-dioxygenase activity (EC 1.14.11.9)
Where:
  naringenin = (S)-naringenin
  2OG = 2-oxoglutarate(2-)
  SUCCA = succinate(2-)
  Homologues of naringenin,2-oxoglutarate 3-dioxygenase (LOC_OS04G56700.1) = any of LOC106307555, LOC106309252, LOC106305012

Participating genes (3): LOC106305012, LOC106307555, LOC106309252

Pathway: Flavonoid biosynthesis
Plant Reactome R-BOL-1119531; GO: flavonoid biosynthetic process (GO:0009813)

Parent pathway: Secondary metabolism